# Riboflavin metabolism - Bermanella marisrubri
KEGG pathway bmar00740
Organism: Bermanella marisrubri (Prokaryotes > Bacteria > other Gammaproteobacteria > Bermanella)
Projected from a reference pathway through KEGG orthologs, so not all of it need apply to this organism.
Only part of this genome's gene assignments is listed here.
Class: Metabolism > Metabolism of cofactors and vitamins

## Riboflavin biosynthesis, plants and bacteria, GTP => riboflavin/FMN/FAD (module M00125, complete in this genome)
1. GTP => 2,5-Diamino-6-(5-phospho-D-ribosylamino)pyrimidin-4(3H)-one. GTP + 4 H2O <=> Formate + 2,5-Diamino-6-(5-phospho-D-ribosylamino)pyrimidin-4(3H)-one + 2 Orthophosphate (R00425, EC 3.5.4.25). Catalysed by 3,4-dihydroxy 2-butanone 4-phosphate synthase / GTP cyclohydrolase II: HF888_15020.
2. 2,5-Diamino-6-(5-phospho-D-ribosylamino)pyrimidin-4(3H)-one => 5-Amino-6-(5'-phosphoribosylamino)uracil. 2,5-Diamino-6-(5-phospho-D-ribosylamino)pyrimidin-4(3H)-one + H2O <=> 5-Amino-6-(5'-phosphoribosylamino)uracil + Ammonia (R03459, EC 3.5.4.26). Catalysed by diaminohydroxyphosphoribosylaminopyrimidine deaminase / 5-amino-6-(5-phosphoribosylamino)uracil reductase: ribD (HF888_15030).
3. 5-Amino-6-(5'-phosphoribosylamino)uracil => 5-Amino-6-(5'-phospho-D-ribitylamino)uracil. 5-Amino-6-(5'-phospho-D-ribitylamino)uracil + NADP+ <=> 5-Amino-6-(5'-phosphoribosylamino)uracil + NADPH + H+ (R03458, EC 1.1.1.193). Catalysed by diaminohydroxyphosphoribosylaminopyrimidine deaminase / 5-amino-6-(5-phosphoribosylamino)uracil reductase: ribD.
4. 5-Amino-6-(5'-phospho-D-ribitylamino)uracil => 5-Amino-6-(1-D-ribitylamino)uracil. 5-Amino-6-(5'-phospho-D-ribitylamino)uracil + H2O <=> 5-Amino-6-(1-D-ribitylamino)uracil + Orthophosphate (R07280, EC 3.1.3.104). Catalysed by FMN hydrolase / 5-amino-6-(5-phospho-D-ribitylamino)uracil phosphatase: HF888_00665.
5. New starting compound: D-Ribulose 5-phosphate => L-3,4-Dihydroxybutan-2-one 4-phosphate. D-Ribulose 5-phosphate <=> L-3,4-Dihydroxybutan-2-one 4-phosphate + Formate (R07281, EC 4.1.99.12). Catalysed by 3,4-dihydroxy 2-butanone 4-phosphate synthase / GTP cyclohydrolase II: HF888_15020.
6. 5-Amino-6-(1-D-ribitylamino)uracil + L-3,4-Dihydroxybutan-2-one 4-phosphate => 6,7-Dimethyl-8-(D-ribityl)lumazine. 5-Amino-6-(1-D-ribitylamino)uracil + L-3,4-Dihydroxybutan-2-one 4-phosphate <=> 6,7-Dimethyl-8-(D-ribityl)lumazine + 2 H2O + Orthophosphate (R04457, EC 2.5.1.78). Catalysed by 6,7-dimethyl-8-ribityllumazine synthase: ribE (HF888_15015).
7. 6,7-Dimethyl-8-(D-ribityl)lumazine => Riboflavin. 2 6,7-Dimethyl-8-(D-ribityl)lumazine <=> Riboflavin + 5-Amino-6-(1-D-ribitylamino)uracil (R00066, EC 2.5.1.9). Catalysed by riboflavin synthase: HF888_05170, HF888_15025.
8. Riboflavin => FMN. ATP + Riboflavin <=> ADP + FMN (R00549, EC 2.7.1.26). Catalysed by riboflavin kinase / FMN adenylyltransferase: ribF (HF888_03480).
9. FMN => FAD. ATP + FMN <=> Diphosphate + FAD (R00161, EC 2.7.7.2). Catalysed by riboflavin kinase / FMN adenylyltransferase: ribF.

## Further reactions
* FMN => Riboflavin. FMN + H2O <=> Riboflavin + Orthophosphate (R00548, EC 3.1.3.102, 3.1.3.2). Catalysed by tartrate-resistant acid phosphatase type 5: HF888_13810; FMN hydrolase / 5-amino-6-(5-phospho-D-ribitylamino)uracil phosphatase: HF888_00665.
* Dimethylallyl phosphate + Reduced FMN => Prenylated FMNH2. Dimethylallyl phosphate + Reduced FMN <=> Prenylated FMNH2 + Orthophosphate (R11225, EC 2.5.1.129). Catalysed by flavin prenyltransferase: HF888_03010.
* Dimethylallyl diphosphate => Dimethylallyl phosphate. Dimethylallyl diphosphate + H2O <=> Dimethylallyl phosphate + Orthophosphate (R12896, EC 3.6.1.-). Catalysed by ADP-ribose diphosphatase: HF888_15135.

## Modules complete in this genome
* Riboflavin biosynthesis, plants and bacteria, GTP => riboflavin/FMN/FAD (M00125)
